Carbohydrate-active enzymes of one genome, by CAZy family (locus or protein name [GenBank protein]).
Glycoside Hydrolases (GH) in 62 proteins; GlycosylTransferases (GT) in 46 proteins; Polysaccharide Lyases (PL) in 1 proteins; Carbohydrate Esterases (CE) in 5 proteins; Carbohydrate-Binding Modules (CBM) in 12 proteins

GH1 (8): CLQ43_05535 [QBP80388.1]; CLQ43_08295 (AscB) [QBP80885.1]; CLQ43_17300 [QBP82521.1]; CLQ43_04555 [QBP80206.1]; CLQ43_04140 [QBP80131.1]; CLQ43_11850 [QBP81515.1]; CLQ43_06955 [QBP80642.1]; CLQ43_05445 [QBP80371.1]
GH2 (2): CLQ43_13685 [QBP81854.1]; CLQ43_27640 [QBP84598.1]
GH3 (2): CLQ43_08330 (BglX) [QBP80890.1]; CLQ43_16005 (NagZ) [QBP82283.1]
GH4 (7): CLQ43_13275 [QBP81780.1]; CLQ43_00480 [QBP79449.1]; CLQ43_23645 [QBP83668.1]; CLQ43_14875 [QBP82072.1]; CLQ43_00105 [QBP79382.1]; CLQ43_22925 [QBP83540.1]; CLQ43_15325 [QBP82158.1]
GH5+CBM35 (1): CLQ43_05440 [QBP80370.1]
GH8 (2): CLQ43_01185 (BcsZ) [QBP79578.1]; CLQ43_01145 [QBP79571.1]
GH13 (4): CLQ43_09105 (AmyA) [QBP81026.1]; CLQ43_00890 [QBP79526.1]; CLQ43_22915 (TreC) [QBP83538.1]; CLQ43_12530 [QBP81644.1]
GH18 (1): CLQ43_15495 [QBP82190.1]
GH19 (1): CLQ43_06890 [QBP80630.1]
GH23 (5): CLQ43_03785 (MltC) [QBP84077.1]; CLQ43_06375 (MltF) [QBP80534.1]; CLQ43_23965 [QBP83730.1]; CLQ43_21785 (SltY) [QBP83344.1]; CLQ43_10010 (EmtA) [QBP81189.1]
GH23+CBM50+CBM50 (1): CLQ43_20565 (MltD) [QBP83118.1]
GH24 (1): CLQ43_09440 [QBP84131.1]
GH31 (2): CLQ43_17275 [QBP82516.1]; CLQ43_00470 (YicI) [QBP79447.1]
GH32 (2): CLQ43_04495 [QBP84087.1]; CLQ43_19090 [QBP82844.1]
GH36 (1): CLQ43_25340 [QBP83966.1]
GH37 (2): CLQ43_01250 (TreF) [QBP79590.1]; CLQ43_10020 [QBP81191.1]
GH42 (1): CLQ43_19530 [QBP82927.1]
GH43 (1): CLQ43_21140 [QBP83221.1]
GH43+CBM91 (1): CLQ43_22465 [QBP83461.1]
GH53 (1): CLQ43_19535 [QBP82928.1]
GH77 (1): CLQ43_01675 (MalQ) [QBP79672.1]
GH78 (1): CLQ43_12250 [QBP81592.1]
GH102 (1): CLQ43_04925 (MltA) [QBP80275.1]
GH103 (1): CLQ43_05620 (MltB) [QBP80405.1]
GH105 (1): CLQ43_09275 [QBP81053.1]
GH186 (2): CLQ43_16225 (MdoG) [QBP84206.1]; CLQ43_11940 [QBP81533.1]
GHnc (4): CLQ43_00895 [QBP79527.1]; CLQ43_27130 [QBP84512.1]; CLQ43_27915 [QBP84644.1]; CLQ43_16050 (YceG) [QBP82292.1]
GT2 (15): CLQ43_08635 [QBP80946.1]; CLQ43_00760 [QBP79503.1]; CLQ43_01125 (BcsA) [QBP79567.1]; CLQ43_08650 [QBP80948.1]; CLQ43_00685 [QBP79488.1]; CLQ43_08735 [QBP80964.1]; CLQ43_00720 [QBP79495.1]; CLQ43_08725 [QBP80963.1]; CLQ43_16220 (MdoH) [QBP82321.1]; CLQ43_08645 [QBP80947.1]; CLQ43_00695 [QBP79490.1]; CLQ43_23595 (PgaC) [QBP83658.1]; CLQ43_01175 (BcsA) [QBP84059.1]; CLQ43_08745 [QBP80966.1]; CLQ43_01370 (ArnC) [QBP79613.1]
GT4 (4): CLQ43_00700 [QBP79491.1]; CLQ43_00730 [QBP79497.1]; CLQ43_00705 [QBP79492.1]; CLQ43_08730 [QBP84120.1]
GT4+GT2 (1): CLQ43_22485 [QBP83464.1]
GT5 (1): CLQ43_01630 (GlgA) [QBP79663.1]
GT9 (4): CLQ43_00710 (RfaQ) [QBP79493.1]; CLQ43_00740 (RfaF) [QBP79499.1]; CLQ43_00735 (RfaC) [QBP79498.1]; CLQ43_15610 [QBP82212.1]
GT19 (1): CLQ43_20720 (LpxB) [QBP83141.1]
GT20 (1): CLQ43_09260 (OtsA) [QBP81050.1]
GT26 (1): CLQ43_24855 (RffM) [QBP83881.1]
GT28 (1): CLQ43_21240 (MurG) [QBP83241.1]
GT30 (1): CLQ43_00690 [QBP79489.1]
GT35 (2): CLQ43_01670 (MalP) [QBP79671.1]; CLQ43_01635 [QBP79664.1]
GT51 (4): CLQ43_01770 (MrcA) [QBP79690.1]; CLQ43_20880 (MrcB) [QBP83172.1]; CLQ43_02510 (MtgA) [QBP79832.1]; CLQ43_06540 (PbpC) [QBP80566.1]
GT56 (1): CLQ43_24865 [QBP83883.1]
GT83 (1): CLQ43_01385 (ArnT) [QBP79616.1]
GT111+GT8 (1): CLQ43_08715 [QBP80961.1]
GT119 (2): CLQ43_21245 (FtsW) [QBP83242.1]; CLQ43_18250 (MrdB) [QBP82683.1]
GT120 (1): CLQ43_24860 (WzyE) [QBP83882.1]
GT121 (1): CLQ43_00725 [QBP79496.1]
GT130 (1): CLQ43_08655 [QBP80949.1]
PL22 (1): CLQ43_04470 [QBP80190.1]
CE4 (1): CLQ43_12790 (PuuE) [QBP81690.1]
CE4+GH153 (1): CLQ43_23590 (PgaB) [QBP83657.1]
CE8 (1): CLQ43_17625 [QBP82583.1]
CE9 (1): CLQ43_18085 (NagA) [QBP82660.1]
CE11 (1): CLQ43_21210 (LpxC) [QBP83235.1]
CBM34+GH13 (1): CLQ43_19980 (MalZ) [QBP83014.1]
CBM41+CBM48+GH13 (1): CLQ43_20895 (PulA) [QBP83175.1]
CBM48+GH13 (2): CLQ43_01620 (GlgX) [QBP79661.1]; CLQ43_01615 (GlgB) [QBP79660.1]
CBM50 (4): CLQ43_04210 [QBP80144.1]; CLQ43_09640 (MepM) [QBP81121.1]; CLQ43_05245 (NlpD) [QBP80335.1]; CLQ43_13055 (LysM) [QBP81741.1]

Together, these records describe Klebsiella pneumoniae SCKP020135.